Gluconeogenesis in Buttiauxella izardii

Class: Carbohydrate biosynthesis. Proteins placed by automatic annotation (unreviewed entries).

Member: pyruvate, water dikinase (EC 2.7.9.2). Genes: D6029_04345 (A0A3A5K309)
  pyruvate + ATP + H2O = phosphoenolpyruvate + AMP + phosphate + 2 H(+) [RHEA:11364]
Member: glucose-6-phosphate isomerase (EC 5.3.1.9). Genes: pgi (D6029_10330, A0A3A5JTQ1)
  alpha-D-glucose 6-phosphate = beta-D-fructose 6-phosphate [RHEA:11816]
Member: triose-phosphate isomerase (EC 5.3.1.1). Genes: tpiA (D6029_08750, A0A3A5JUC0)
  D-glyceraldehyde 3-phosphate = dihydroxyacetone phosphate [RHEA:18585]
Member: phosphoenolpyruvate carboxykinase (ATP) (EC 4.1.1.49). Genes: pckA (D6029_14995, A0A3A5JMW2)
  oxaloacetate + ATP = phosphoenolpyruvate + ADP + CO2 [RHEA:18617]
